Organism: Manihot esculenta
Source: MapMan bin assignment (MapMan store resource 540)

Genes assigned to this bin (3):
- LOC110630106 (uncharacterized LOC110630106)
- LOC110626769 (uncharacterized LOC110626769)
- LOC110628319 (uncharacterized LOC110628319)

MapMan bin: Vesicle trafficking > multi-pathway trafficking regulation > clathrin coated vesicle (CCV) machinery > TPLATE cargo co-adaptor complex > component TWD40
Identifier: 22.5.1.7.4
Parent bin: Vesicle trafficking > multi-pathway trafficking regulation > clathrin coated vesicle (CCV) machinery > TPLATE cargo co-adaptor complex
